Organism: Oryza sativa ssp. indica
Source: MapMan bin assignment (PLAZA 5.0)

Genes assigned to this bin (2):
- OsR498G0611697700.01
- OsR498G1120126200.01

MapMan bin: DNA damage response > nucleotide excision repair (NER) > multi-functional TFIIh complex > CAK kinase module > scaffolding subunit TFB3
Identifier: 14.6.3.1.1
Parent bin: DNA damage response > nucleotide excision repair (NER) > multi-functional TFIIh complex > CAK kinase module
